Organism: Calamus simplicifolius
Source: MapMan bin assignment (PLAZA 5.0)

Genes assigned to this bin (1):
- CALSI_Maker00013613

MapMan bin: Amino acid metabolism > biosynthesis > aspartate family > aspartate-derived amino acids > lysine > diaminopimelate decarboxylase
Identifier: 4.1.2.2.3.5
Parent bin: Amino acid metabolism > biosynthesis > aspartate family > aspartate-derived amino acids > lysine
